One subsystem of EMBL GEMs Intrasporangium chromatireducens Q5 1, a genome-scale metabolic model of Intrasporangium chromatireducens Q5 1: 3 reactions and 2 genes.
The model file names no subsystems; reactions are grouped by the subsystem or pathway that their identifiers have in BiGG, VMH, KEGG or MetaCyc, so a group may be only a fragment of its pathway.

1. Nicotinate-mononucleotide adenylyltransferase, EC 6.3.5.1
   ATP + Deamino-NAD+ + L-Glutamine + H2O → AMP + L-Glutamate + H+ + Nicotinamide adenine dinucleotide + Diphosphate  (cytosol)
   Genes: WP_034714895.1

2. Nicotinamide ribonucleotide phosphohydrolase, EC 3.1.3.5
   H2O + NMN → Phosphate + N Ribosylnicotinamide C11H15N2O5  (cytosol)
   Genes: WP_034715429.1

3. Purine nucleoside phosphorylase, EC 2.4.2.1
   Phosphate + N Ribosylnicotinamide C11H15N2O5 ⇌ H+ + Nicotinamide + Alpha-D-Ribose 1-phosphate  (cytosol)

Subsystem: NAD Metabolism